A KEGG organism pathway
Organism: Pseudolysobacter antarcticus (Prokaryotes > Bacteria > other Gammaproteobacteria > Pseudolysobacter)
The steps and any description are KEGG's general ones. This genome's genes are matched to them by orthology.
Only part of this genome's gene assignments is listed here.

## Genes
dnaK (ELE36_09075): molecular chaperone DnaK [K04043]
ELE36_09265: Hsp70 family protein [K04043]
groL (ELE36_17855): chaperonin GroEL [K04077; EC 5.6.1.7]
htpG (ELE36_06550): molecular chaperone HtpG [K04079]

This pathway is Integrated stress response (ISR) signaling pathway - Pseudolysobacter antarcticus.
KEGG pathway xbc04156
Class: Cellular Processes > Cell growth and death
